Organism: Labedella populi. Proteins placed by automatic annotation (unreviewed entries).

Sub-pathway: D-glyceraldehyde 3-phosphate and acetaldehyde from 2-deoxy-alpha-D-ribose 1-phosphate
Step 2 of 2: deoxyribose-phosphate aldolase (EC 4.1.2.4). Genes: deoC (ELQ92_13195, A0A444Q667)
  2-deoxy-D-ribose 5-phosphate = D-glyceraldehyde 3-phosphate + acetaldehyde [RHEA:12821]

Pathway: 2-deoxy-D-ribose 1-phosphate degradation (carbohydrate degradation) in Labedella populi.
